One subsystem of EMBL GEMs Actinoplanes rectilineatus NRRL B 16090, a genome-scale metabolic model of Actinoplanes rectilineatus NRRL B 16090: 5 reactions and 2 genes.
The model file names no subsystems; reactions are grouped by the subsystem or pathway that their identifiers have in BiGG, VMH, KEGG or MetaCyc, so a group may be only a fragment of its pathway.

reaction | equation | compartment | EC | gene rule | PMID
Palmitoyl CoA desaturase  n C160CoA   n C161CoA | H+ + NADPH + O2 + Palmitoyl-CoA (n-C16:0CoA) → 2 H2O + Hexadecenoyl-CoA (n-C16:1CoA) + NADP+ | cytosol | 1.14.19.1 | WP_045747031.1 | -
Fatty acid synthase  n C140 | Dodecanoate (n-C12:0) + 3 H+ + Malonyl-CoA + 2 NADPH → CO2 + CoA + H2O + 2 NADP+ + Tetradecanoate (n-C14:0) | cytosol | 2.3.1.85 | WP_045743474.1 | -
Fatty acid oxidation (tetradecanoate) | ATP + 7 CoA + 6 FAD + 6 H2O + 6 NAD+ + Tetradecanoate (n-C14:0) → 7 Acetyl-CoA + AMP + 6 FADH2 + 6 H+ + 6 NADH + Diphosphate | cytosol | - | - | -
FAS200 | 3 H+ + Malonyl-CoA + 2 NADPH + Octadecanoate (n-C18:0) → CO2 + CoA + H2O + 2 NADP+ + Arachidic acid | cytosol | - | - | -
PLCD | H2O + Phosphatidyl 1D myo inositol → 1,2-Diacyl-sn-glycerol (dihexadecanoyl, n-C16:0) + H+ + 1D-myo-Inositol 1-phosphate | cytosol | - | - | -

Subsystem: Fatty Acid Metabolism